Glycolysis / Gluconeogenesis in Bartonella vinsonii subsp berkhoffii str Winnie
Subsystem of EMBL GEMs Bartonella vinsonii subsp berkhoffii str Winnie, a genome-scale metabolic model of Bartonella vinsonii subsp berkhoffii str Winnie. It holds 13 reactions and 11 genes.
The model file names no subsystems; reactions are grouped by the subsystem or pathway that their identifiers have in BiGG, VMH, KEGG or MetaCyc, so a group may be only a fragment of its pathway.

1. Alcohol dehydrogenase (ethanol, NADP), EC 1.1.1.1, 1.1.1.184, 1.1.1.2
   Ethanol + NADP+ <-> Acetaldehyde + H+ + NADPH  (cytosol)

2. Enolase, EC 4.2.1.11
   D-Glycerate 2-phosphate <-> H2O + Phosphoenolpyruvate  (cytosol)
   Genes: WP_015398929.1

3. Pyruvate kinase, EC 2.7.1.40
   ADP + H+ + Phosphoenolpyruvate -> ATP + Pyruvate  (cytosol)
   Genes: WP_015398902.1 or WP_015399385.1 or WP_026501449.1

4. L-lactate dehydrogenase, EC 1.1.1.27
   L-Lactate + NAD+ <-> H+ + NADH + Pyruvate  (cytosol)

5. Fructose-bisphosphatase, EC 3.1.3.11
   D-Fructose 1,6-bisphosphate + H2O -> D-Fructose 6-phosphate + Phosphate  (cytosol)
   Genes: WP_015399148.1

6. Glucose 6 phosphate isomerase, EC 5.3.1.9
   Beta D glucose 6 phosphate <-> D-Fructose 6-phosphate  (cytosol)

7. Glucose-6-phosphate isomerase, EC 5.3.1.9
   D-Glucose 6-phosphate <-> D-Fructose 6-phosphate  (cytosol)
   Genes: WP_015398717.1

8. Glycine-cleavage complex, EC 1.8.1.4
   NAD+ + Dihydrolipolprotein -> H+ + NADH + Lipoylprotein  (cytosol)

9. Hexokinase (D-glucose:ATP), EC 2.7.1.2
   ATP + D-Glucose -> ADP + D-Glucose 6-phosphate + H+  (cytosol)

10. Phosphoglycerate mutase, EC 5.4.2.12
   D-Glycerate 2-phosphate <-> 3-Phospho-D-glycerate  (cytosol)
   Genes: WP_010705463.1 or WP_010705539.1

11. Phosphoglycerate kinase, EC 2.7.2.3
   3-Phospho-D-glycerate + ATP <-> 3-Phospho-D-glyceroyl phosphate + ADP  (cytosol)
   Genes: WP_015399382.1

12. Glyceraldehyde-3-phosphate dehydrogenase, EC 1.2.1.59
   Glyceraldehyde 3-phosphate + NAD+ + Phosphate <-> 3-Phospho-D-glyceroyl phosphate + H+ + NADH  (cytosol)
   Genes: WP_015399383.1

13. Triose-phosphate isomerase, EC 5.3.1.1
   Dihydroxyacetone phosphate <-> Glyceraldehyde 3-phosphate  (cytosol)
   Genes: WP_015398925.1 or WP_015399382.1